CDP-diacylglycerol degradation in Sphaerimonospora thailandensis

Class: Phospholipid metabolism. Proteins placed by automatic annotation (unreviewed entries).

Sub-pathway: phosphatidate from CDP-diacylglycerol
Step 1 of 1: CDP-diacylglycerol diphosphatase (EC 3.6.1.26). Genes: Mth01_24530 (A0A8J3R961)
  a CDP-1,2-diacyl-sn-glycerol + H2O = a 1,2-diacyl-sn-glycero-3-phosphate + CMP + 2 H(+) [RHEA:15221]
